Pathway: Vitamin digestion and absorption - Vigna unguiculata (cowpea)
KEGG pathway vun04977
Organism: Vigna unguiculata (cowpea) (Eukaryotes > Plants > Eudicots > Pea family)
The steps and any description are KEGG's general ones. This genome's genes are matched to them by orthology.
Class: Organismal Systems > Digestive system

Vitamins are a diverse and chemically unrelated group of organic substances that share a common feature of being essential for normal health and well-being. They catalyze numerous biochemical reactions. Because humans and other mammals cannot synthesize these compounds (except for some synthesis of niacin), they must obtain them from exogenous sources via intestinal absorption. Vitamins are classified based on their solubility in water or fat. Most of the water-soluble vitamins are transported across the small intestinal membrane by carrier-mediated mechanisms, but vitamin B12, cobalamin, is transported by a receptor-mediated mechanism. Intestinal absorption of fat-soluble vitamins requires all of the processes needed for fat absorption. After digestion, these vitamins and the products of pancreatic hydrolysis of triglycerides (TG) are emulsified by bile salts to form mixed micelles which are taken up by intestinal enterocytes and incorporated into chylomicrons (CM). CM are then secreted into the lymphatic system, and finally moves into the plasma.

## Genes
* 114167195: LIMR family protein At5g01460 [K14617]
* 114185994: LIMR family protein At5g01460-like [K14617]
* 114162131: ABC transporter
